Organism: Enterococcus canis. Proteins placed by automatic annotation (unreviewed entries).

Sub-pathway: sirohydrochlorin from precorrin-2
Step 1 of 1: precorrin-2 dehydrogenase (EC 1.3.1.76). Genes: RU97_GL002083 (A0A1L8RE10)
  precorrin-2 + NAD(+) = sirohydrochlorin + NADH + 2 H(+) [RHEA:15613]

Pathway: siroheme biosynthesis (porphyrin-containing compound metabolism) in Enterococcus canis.
